EMBL GEMs Pseudopedobacter saltans DSM 12145: Glyoxylate Metabolism
Organism: Pseudopedobacter saltans DSM 12145
3 reactions and 1 gene.
The model file names no subsystems; reactions are grouped by the subsystem or pathway that their identifiers have in BiGG, VMH, KEGG or MetaCyc, so a group may be only a fragment of its pathway.

- 2 Glyoxylate + H+ => 2-Hydroxy-3-oxopropanoate + CO2 in the cytosol. Glyoxalate carboligase (EC 4.1.1.47), no gene assigned.
- Glyoxylate + H+ + NADH => Glycolate + NAD+ in the cytosol. Glycolate dehydrogenase (NAD) (EC 1.1.1.79), encoded by WP_013631723.1.
- Glyoxylate + H+ + NADPH => Glycolate + NADP+ in the cytosol. Glycolate dehydrogenase (NADP) (EC 1.1.1.79), encoded by WP_013631723.1.